Organism: Chlamydia felis Fe/C-56. Proteins placed by automatic annotation (unreviewed entries).

Sub-pathway: D-glyceraldehyde 3-phosphate and glycerone phosphate from D-glucose
Step 3 of 4: diphosphate--fructose-6-phosphate 1-phosphotransferase (EC 2.7.1.90). Genes: pfkA1 (CF0393, Q254X3)
  beta-D-fructose 6-phosphate + diphosphate = beta-D-fructose 1,6-bisphosphate + phosphate + H(+) [RHEA:13613]
Step 3 of 4: 6-phosphofructokinase (EC 2.7.1.11); diphosphate--fructose-6-phosphate 1-phosphotransferase (EC 2.7.1.90). Genes: pfkA2 (CF0395, Q254X1)
  beta-D-fructose 6-phosphate + ATP = beta-D-fructose 1,6-bisphosphate + ADP + H(+) [RHEA:16109]
  beta-D-fructose 6-phosphate + diphosphate = beta-D-fructose 1,6-bisphosphate + phosphate + H(+) [RHEA:13613]

Sub-pathway: pyruvate from D-glyceraldehyde 3-phosphate
Step 5 of 5: pyruvate kinase (EC 2.7.1.40). Genes: pyk (CF0336, Q255D0)
  pyruvate + ATP = phosphoenolpyruvate + ADP + H(+) [RHEA:18157]

Pathway: glycolysis (carbohydrate degradation) in Chlamydia felis Fe/C-56.
